Glyoxylate and dicarboxylate metabolism in Ignicoccus hospitalis KIN4/I
Subsystem of KBase model GCF_000017945.1, a genome-scale metabolic model of Ignicoccus hospitalis KIN4/I. It holds 3 reactions and 2 genes.
The model file names no subsystems; reactions are grouped by the subsystem or pathway that their identifiers have in BiGG, VMH, KEGG or MetaCyc, so a group may be only a fragment of its pathway.

1. (R,R)-tartrate hydro-lyase (oxaloacetate-forming), EC 4.2.1.32
   Tartrate => H2O + Oxaloacetate  (cytosol)
   Genes: IGNI_RS03520

2. Glycolate:oxygen 2-oxidoreductase, EC 1.1.3.15
   O2 + Glycolate => H2O2 + Glyoxalate  (cytosol)
   Genes: IGNI_RS00025

3. glycine synthase, EC 1.4.4.2, 1.8.1.4, 2.1.2.10
   NADH + CO2 + NH3 + 5-10-Methylenetetrahydrofolate => NAD + Glycine + Tetrahydrofolate  (cytosol)

Genes: IGNI_RS03520, IGNI_RS00025